Pathway: Citrate cycle (TCA cycle) - Achromobacter aegrifaciens
KEGG pathway aaeg00020
Organism: Achromobacter aegrifaciens (Prokaryotes > Bacteria > Betaproteobacteria > Achromobacter)
Derived from the reference map by orthology, which does not show that the pathway is active here.
Class: Metabolism > Carbohydrate metabolism

The citrate cycle (TCA cycle, Krebs cycle) is an important aerobic pathway for the final steps of the oxidation of carbohydrates and fatty acids. The cycle starts with acetyl-CoA, the activated form of acetate, derived from glycolysis and pyruvate oxidation for carbohydrates and from beta oxidation of fatty acids. The two-carbon acetyl group in acetyl-CoA is transferred to the four-carbon compound of oxaloacetate to form the six-carbon compound of citrate. In a series of reactions two carbons in citrate are oxidized to CO2 and the reaction pathway supplies NADH for use in the oxidative phosphorylation and other metabolic processes. The pathway also supplies important precursor metabolites including 2-oxoglutarate. At the end of the cycle the remaining four-carbon part is transformed back to oxaloacetate. According to the genome sequence data, many organisms seem to lack genes for the full cycle, but contain genes for specific segments.

[Citrate cycle (TCA cycle, Krebs cycle) (module M00009, complete in this genome)]
1. Acetyl-CoA + Oxaloacetate <=> Citrate. Citrate + CoA <=> Acetyl-CoA + H2O + Oxaloacetate (R00351, EC 2.3.3.1, 2.3.3.5). Catalysed by citrate synthase: RA224_02490, RA224_05420, gltA (RA224_24665); 2-methylcitrate synthase: prpC (RA224_24710).
2. Citrate <=> Isocitrate. Citrate <=> cis-Aconitate + H2O (R01325, EC 4.2.1.3). Catalysed by aconitate hydratase: acnA (RA224_06065), acnA (RA224_10905), acnA (RA224_29910); aconitate hydratase 2 / 2-methylisocitrate dehydratase: acnB (RA224_10980). Then: Isocitrate <=> cis-Aconitate + H2O (R01900, EC 4.2.1.3). Catalysed by aconitate hydratase: acnA; aconitate hydratase 2 / 2-methylisocitrate dehydratase: acnB. Alternatively: Citrate <=> Isocitrate (R01324, EC 4.2.1.3). Catalysed by aconitate hydratase: acnA; aconitate hydratase 2 / 2-methylisocitrate dehydratase: acnB.
3. Isocitrate => 2-Oxoglutarate. Isocitrate + NADP+ <=> Oxalosuccinate + NADPH + H+ (R01899, EC 1.1.1.42). Catalysed by isocitrate dehydrogenase: RA224_17600, icd (RA224_26910). Then: Oxalosuccinate <=> 2-Oxoglutarate + CO2 (R00268, EC 1.1.1.42). Catalysed by isocitrate dehydrogenase: RA224_17600, icd. Alternatively: Isocitrate + NADP+ <=> 2-Oxoglutarate + CO2 + NADPH + H+ (R00267, EC 1.1.1.42). Catalysed by isocitrate dehydrogenase: RA224_17600, icd.
4. 2-Oxoglutarate + Enzyme N6-(lipoyl)lysine => [Dihydrolipoyllysine-residue succinyltransferase] S-succinyldihydrolipoyllysine. 2-Oxoglutarate + Thiamin diphosphate <=> 3-Carboxy-1-hydroxypropyl-ThPP + CO2 (R00621, EC 1.2.4.2). Catalysed by 2-oxoglutarate dehydrogenase E1 component: RA224_24610. Then: 3-Carboxy-1-hydroxypropyl-ThPP + Enzyme N6-(lipoyl)lysine <=> [Dihydrolipoyllysine-residue succinyltransferase] S-succinyldihydrolipoyllysine + Thiamin diphosphate (R03316, EC 1.2.4.2). Catalysed by 2-oxoglutarate dehydrogenase E1 component: RA224_24610. Alternatively: 2-Oxoglutarate + Enzyme N6-(lipoyl)lysine <=> [Dihydrolipoyllysine-residue succinyltransferase] S-succinyldihydrolipoyllysine + CO2 (R01700, EC 1.2.4.2). Catalysed by 2-oxoglutarate dehydrogenase E1 component: RA224_24610.
5. [Dihydrolipoyllysine-residue succinyltransferase] S-succinyldihydrolipoyllysine <=> Succinyl-CoA + Enzyme N6-(dihydrolipoyl)lysine. Succinyl-CoA + Enzyme N6-(dihydrolipoyl)lysine <=> CoA + [Dihydrolipoyllysine-residue succinyltransferase] S-succinyldihydrolipoyllysine (R02570, EC 2.3.1.61). Catalysed by 2-oxoglutarate dehydrogenase E2 component (dihydrolipoamide succinyltransferase): odhB (RA224_24605).
6. Enzyme N6-(dihydrolipoyl)lysine <=> Enzyme N6-(lipoyl)lysine. Enzyme N6-(dihydrolipoyl)lysine + NAD+ <=> Enzyme N6-(lipoyl)lysine + NADH + H+ (R07618, EC 1.8.1.4). Catalysed by dihydrolipoyl dehydrogenase: RA224_16110, lpdA (RA224_19735), lpdA (RA224_24600), lpdA (RA224_29500).
7. Succinyl-CoA <=> Succinate. ATP + Succinate + CoA <=> ADP + Orthophosphate + Succinyl-CoA (R00405, EC 6.2.1.5). Catalysed by succinyl-CoA synthetase alpha subunit: sucD (RA224_23460); succinyl-CoA synthetase beta subunit: sucC (RA224_23465). Alternatively: Succinyl-CoA + Acetate <=> Acetyl-CoA + Succinate (R10343, EC 2.8.3.18). Catalysed by succinyl-CoA:acetate CoA-transferase: RA224_08140.
8. Succinate <=> Fumarate. Quinone + Succinate <=> Hydroquinone + Fumarate (R02164, EC 1.3.5.1). Catalysed by succinate dehydrogenase flavoprotein subunit: sdhA (RA224_24680); succinate dehydrogenase iron-sulfur subunit: RA224_24675; succinate dehydrogenase cytochrome b subunit: sdhC (RA224_24690); succinate dehydrogenase membrane anchor subunit: sdhD (RA224_24685); succinate dehydrogenase flavoprotein subunit: RA224_27100; succinate dehydrogenase iron-sulfur subunit: RA224_27115; succinate dehydrogenase subunit C: RA224_27110; succinate dehydrogenase subunit D: RA224_27105.
9. Fumarate <=> (S)-Malate. (S)-Malate <=> Fumarate + H2O (R01082, EC 4.2.1.2). Catalysed by fumarate hydratase, class I: RA224_19700, RA224_27920; fumarate hydratase, class II: fumC (RA224_27775).
10. (S)-Malate <=> Oxaloacetate. (S)-Malate + NAD+ <=> Oxaloacetate + NADH + H+ (R00342, EC 1.1.1.37). Catalysed by malate dehydrogenase: RA224_24700.

[Pyruvate oxidation, pyruvate => acetyl-CoA (module M00307, complete in this genome)]
1. Pyruvate + Thiamin diphosphate => 2-(alpha-Hydroxyethyl)thiamine diphosphate. Pyruvate + Thiamin diphosphate <=> 2-(alpha-Hydroxyethyl)thiamine diphosphate + CO2 (R00014, EC 1.2.4.1). Catalysed by pyruvate dehydrogenase E1 component: aceE (RA224_19260), aceE (RA224_20865), mdeB (RA224_24645).
2. 2-(alpha-Hydroxyethyl)thiamine diphosphate + Enzyme N6-(lipoyl)lysine <=> [Dihydrolipoyllysine-residue acetyltransferase] S-acetyldihydrolipoyllysine + Thiamin diphosphate (R03270, EC 1.2.4.1). Catalysed by pyruvate dehydrogenase E1 component: aceE, mdeB.
3. [Dihydrolipoyllysine-residue acetyltransferase] S-acetyldihydrolipoyllysine <=> Acetyl-CoA + Enzyme N6-(dihydrolipoyl)lysine. Acetyl-CoA + Enzyme N6-(dihydrolipoyl)lysine <=> CoA + [Dihydrolipoyllysine-residue acetyltransferase] S-acetyldihydrolipoyllysine (R02569, EC 2.3.1.12). Catalysed by pyruvate dehydrogenase E2 component (dihydrolipoyllysine-residue acetyltransferase): aceF (RA224_19255), RA224_29495.
Alternative to steps 1-3: Pyruvate => Acetyl-CoA. Pyruvate + CoA + NAD+ <=> Acetyl-CoA + CO2 + NADH + H+ (R00209, EC 1.2.1.104). Catalysed by pyruvate dehydrogenase E1 component: aceE, mdeB; dihydrolipoyl dehydrogenase: RA224_16110, lpdA; pyruvate dehydrogenase E2 component (dihydrolipoyllysine-residue acetyltransferase): aceF, RA224_29495.
4. Enzyme N6-(dihydrolipoyl)lysine <=> Enzyme N6-(lipoyl)lysine. Reaction R07618 (RA224_16110, lpdA), as in step 6 of module M00009.

[Further reactions]
Oxaloacetate => Phosphoenolpyruvate. GTP + Oxaloacetate <=> GDP + Phosphoenolpyruvate + CO2 (R00431, EC 4.1.1.32). Catalysed by phosphoenolpyruvate carboxykinase (GTP): RA224_20755.
Oxaloacetate => Phosphoenolpyruvate. ITP + Oxaloacetate <=> IDP + Phosphoenolpyruvate + CO2 (R00726, EC 4.1.1.32). Catalysed by phosphoenolpyruvate carboxykinase (GTP): RA224_20755.

[Compounds on the reference map, across all species]
Pyruvate; Acetyl-CoA; 2-Oxoglutarate; Oxaloacetate; Succinate; Thiamin diphosphate; Phosphoenolpyruvate; Succinyl-CoA; Fumarate; (S)-Malate; Citrate; Isocitrate; cis-Aconitate; 2-(alpha-Hydroxyethyl)thiamine diphosphate; Oxalosuccinate; 3-Carboxy-1-hydroxypropyl-ThPP; Enzyme N6-(lipoyl)lysine; Enzyme N6-(dihydrolipoyl)lysine; [Dihydrolipoyllysine-residue succinyltransferase] S-succinyldihydrolipoyllysine; [Dihydrolipoyllysine-residue acetyltransferase] S-acetyldihydrolipoyllysine

[Modules complete in this genome]
Citrate cycle, first carbon oxidation, oxaloacetate => 2-oxoglutarate (M00010)
Citrate cycle, second carbon oxidation, 2-oxoglutarate => oxaloacetate (M00011)
Gluconeogenesis, oxaloacetate => fructose-6P (M00003)
Citrate cycle (TCA cycle, Krebs cycle) (M00009)
Pyruvate oxidation, pyruvate => acetyl-CoA (M00307)
Methylcitrate cycle (M00982)

[Related pathways]
Glycolysis / Gluconeogenesis; Ascorbate and aldarate metabolism; Fatty acid biosynthesis; Fatty acid degradation; Oxidative phosphorylation; Arginine biosynthesis; Alanine, aspartate and glutamate metabolism; Valine, leucine and isoleucine degradation; Tyrosine metabolism; D-Amino acid metabolism; Glyoxylate and dicarboxylate metabolism
